Selenocysteinyl-tRNA(Sec) biosynthesis in Oceanicella actignis

Class: Aminoacyl-tRNA biosynthesis. Proteins placed by automatic annotation (unreviewed entries).

Sub-pathway: L-seryl-tRNA(Sec) from L-serine and tRNA(Sec)
Step 1 of 1: serine--tRNA ligase (EC 6.1.1.11). Genes: serS (SAMN05216200_101224, A0A1M7RWD2)
  tRNA(Sec) + L-serine + ATP = L-seryl-tRNA(Sec) + AMP + diphosphate + H(+) [RHEA:42580]
  tRNA(Ser) + L-serine + ATP = L-seryl-tRNA(Ser) + AMP + diphosphate + H(+) [RHEA:12292]
